# Arachidonic acid metabolism - Daucus carota (carrot)
KEGG pathway dcr00590
Organism: Daucus carota (carrot) (Eukaryotes > Plants > Eudicots > Parsley family)
The steps and any description are KEGG's general ones. This genome's genes are matched to them by orthology.
Class: Metabolism > Lipid metabolism

## Reactions
- Phosphatidylcholine <=> Arachidonate. Phosphatidylcholine + H2O <=> 1-Acyl-sn-glycero-3-phosphocholine + Arachidonate (R01317, EC 3.1.1.4). Catalysed by secretory phospholipase A2: 108192977, 108219696; TAG lipase / steryl ester hydrolase / phospholipase A2 / LPA acyltransferase: 108218692, 108225086.
- Prostaglandin H2 <=> Prostaglandin E2 (R02265, EC 5.3.99.3). Catalysed by microsomal prostaglandin-E synthase 2: 108201791; cytosolic prostaglandin-E synthase: 108225378.
- Prostaglandin E2 => Prostaglandin F2alpha. Prostaglandin F2alpha + NADP+ <=> Prostaglandin E2 + NADPH + H+ (R02581, EC 1.1.1.184, 1.1.1.189). Catalysed by carbonyl reductase 1: 108195668, 108220398, 108220469.
- Leukotriene A4 => Leukotriene B4. Leukotriene A4 + H2O <=> Leukotriene B4 (R03057, EC 3.3.2.6). Catalysed by leukotriene-A4 hydrolase: 108209535.
- Leukotriene C4 => Leukotriene D4. Leukotriene C4 + H2O <=> Leukotriene D4 + L-Glutamate (R09875, EC 3.4.19.14). Catalysed by gamma-glutamyltranspeptidase / glutathione hydrolase / leukotriene-C4 hydrolase: 108200013, 108204441, 108213007.
